MapMan bin: Protein homeostasis > protein quality control > ribosome-associated chaperone activities
Species: Dioscorea dumetorum
Database: MapMan bin assignment (PLAZA 5.0)
Identifier: 19.1.2
Parent bin: Protein homeostasis > protein quality control
Child terms with annotated genes: Protein homeostasis > protein quality control > ribosome-associated chaperone activities > NAC chaperone heterodimer (10); Protein homeostasis > protein quality control > ribosome-associated chaperone activities > co-chaperone (Jjj1) (3); Protein homeostasis > protein quality control > ribosome-associated chaperone activities > co-chaperone (ZRF) (2)

Protein homeostasis > protein quality control > ribosome-associated chaperone activities > NAC chaperone heterodimer (10):
- DDU481G0016
- DDU049G0605
- DDU273G0056
- DDU732G0052
- DDU362G0006
- DDU273G0432
- DDU713G0005
- DDU273G0237
- DDU323G0037
- DDU272G0238

Protein homeostasis > protein quality control > ribosome-associated chaperone activities > co-chaperone (Jjj1) (3):
DDU049G0434 DDU211G0008 DDU274G0667

Protein homeostasis > protein quality control > ribosome-associated chaperone activities > co-chaperone (ZRF) (2):
- DDU009G0001
- DDU256G0045
